Tetrahydrofolate interconversion in Pseudoxanthomonas composti

Class: One-carbon metabolism. Proteins placed by automatic annotation (unreviewed entries).

Member: glycine hydroxymethyltransferase (EC 2.1.2.1). Genes: glyA (EPA99_15865, A0A4Q1JSK8)
  (6R)-5,10-methylene-5,6,7,8-tetrahydrofolate + glycine + H2O = (6S)-5,6,7,8-tetrahydrofolate + L-serine [RHEA:15481]
Member: methylenetetrahydrofolate reductase (NADH) (EC 1.5.1.54); methylenetetrahydrofolate reductase [NAD(P)H] (EC 1.5.1.20). Genes: metF (EPA99_02650, A0A4Q1JZ89)
  (6S)-5-methyl-5,6,7,8-tetrahydrofolate + NAD(+) = (6R)-5,10-methylene-5,6,7,8-tetrahydrofolate + NADH + H(+) [RHEA:19821]
Member: methylenetetrahydrofolate dehydrogenase (NADP(+)) (EC 1.5.1.5); methenyltetrahydrofolate cyclohydrolase (EC 3.5.4.9). Genes: folD (EPA99_05950, A0A4V1N1F3)
  (6R)-5,10-methylene-5,6,7,8-tetrahydrofolate + NADP(+) = (6R)-5,10-methenyltetrahydrofolate + NADPH [RHEA:22812]
  (6R)-5,10-methenyltetrahydrofolate + H2O = (6R)-10-formyltetrahydrofolate + H(+) [RHEA:23700]
